Lipoate biosynthesis in Buttiauxella 3AFRM03

Genome GCF_003675305.1 (Gammaproteobacteria); 3 of 3 orthologous groups present.

- LipA, Lipoate synthase (COG0320; EC 2.8.1.8): D8682_RS09275 (WP_064548730.1, 321 aa)
- LipB, Lipoate-protein ligase B (COG0321; EC 2.3.1.181): D8682_RS09265 (WP_121814121.1, 213 aa)
- LplA, Lipoate-protein ligase A (COG0095; EC 6.3.1.20): D8682_RS26795 (WP_162303030.1, 338 aa)
